A KEGG organism pathway
Organism: Neomonachus schauinslandi (Hawaiian monk seal) (Eukaryotes > Animals > Mammals > Carnivora)
Genes are placed on KEGG's reference pathway by orthology. The organism may not use every step.

## Interactions and regulation (reference wiring, genes placed by orthology)
  Key: -> activation, -| inhibition, => induced expression, =| repressed expression, --- binding, -+- dissociation, ..> indirect effect, -/- lost interaction, ... state change.
  110570615 [GSTP] group (110570615 [GSTP], 110571000 [GSTP], 110576049 [GSTP], 110576050 [GSTP], 110582361 [GSTP]) -/- 2-Amino-1-methyl-6-phenylimidazo[4,5-b]pyridine
  CDKN1B -/- the complex of CDK2 + CCNE2/CCNE1
  the complex of CDK2 + CCNE2/CCNE1 phosphorylates RB1
  NKX3-1 -/- AKT1/AKT3/AKT2
  AKT1/AKT3/AKT2 -> MDM2; CHUK/IKBKB/IKBKG; MTOR (phosphorylation)
  AKT1/AKT3/AKT2 -| CASP9; BAD; FOXO1; CDKN1A; CDKN1B; GSK3B (phosphorylation)
  CHUK/IKBKB/IKBKG phosphorylates NFKBIA
  MDM2 -| TP53
  GSK3B -| ATF4 group (ATF4, CREB1, CREB5, CREB3L4, CREB3L1, CREB3, CREB3L2, CREB3L3); CTNNB1 (phosphorylation)
  ATF4 group -| EP300/CREBBP
  EP300/CREBBP -/- TP53
  CTNNB1 -| EP300/CREBBP
  CTNNB1 -> TCF7 group (TCF7, TCF7L1, TCF7L2, LEF1)
  TCF7 group => CCND1
  E2F1/E2F2/E2F3 -+- RB1
  EGF group (EGF, PDGFA, PDGFB, INS, PDGFD, PDGFC, IGF1, TGFA) -> EGFR group (EGFR, FGFR1, PDGFRA, ERBB2, IGF1R, PDGFRB, FGFR2, 110573454 [INSRR], 123323755 [INSRR])
  EGFR group -> PIK3CB group (PIK3CB, PIK3CD, PIK3CA, PIK3R2, PIK3R1, 110575009 [PIK3R1_2_3]); GRB2
  PIK3CB group -> PDPK1; AKT1/AKT3/AKT2 via Phosphatidylinositol-3,4,5-trisphosphate
  PDPK1 -> AKT1/AKT3/AKT2 (phosphorylation)
  GRB2 -> SOS1/SOS2
  SOS1/SOS2 -> HRAS group (HRAS, KRAS, NRAS, 123323805 [HRAS])
  HRAS group -> BRAF/RAF1/ARAF
  BRAF/RAF1/ARAF -> MAP2K1/MAP2K2 (phosphorylation)
  MAP2K1/MAP2K2 -> MAPK1/MAPK3 (phosphorylation)
  MAPK1/MAPK3 ..> AR
  NFKB1/RELA -+- NFKBIA
  NFKB1/RELA => BCL2
  Dihydrotestosterone -> the complex of AR + HSP90AA1 group (HSP90AA1, HSP90AB1, HSP90B1, 110578653 [HSP90A])
  the complex of AR + HSP90AA1 group -> AR
  Testosterone -> the complex of AR + HSP90AA1 group
  Progesterone/Flutamide/Estradiol-17beta -> the complex of AR + HSP90AA1 group

## Genes
  PIK3CB (110570825): phosphatidylinositol 4,5-bisphosphate 3-kinase catalytic subunit beta isoform [K00922; EC 2.7.1.153]
  PIK3CD (110575119): phosphatidylinositol 4,5-bisphosphate 3-kinase catalytic subunit delta isoform isoform X1 [K00922; EC 2.7.1.153]
  PIK3CA (110582352): phosphatidylinositol 4,5-bisphosphate 3-kinase catalytic subunit alpha isoform [K00922; EC 2.7.1.153]
  PLAT (110573111): LOW QUALITY PROTEIN: tissue-type plasminogen activator [K01343; EC 3.4.21.68]
  PLAU (110589115): urokinase-type plasminogen activator isoform X1 [K01348; EC 3.4.21.73]
  110586166: stromelysin-1 [K01394; EC 3.4.24.17]
  MMP9 (110579532): matrix metalloproteinase-9 isoform X1 [K01403; EC 3.4.24.35]
  CTNNB1 (110569652): catenin beta-1 [K02105]
  BAD (110575945): bcl2-associated agonist of cell death isoform X1 [K02158]
  BCL2 (110577152): apoptosis regulator Bcl-2 isoform X1 [K02161]
  CDK2 (110577806): cyclin-dependent kinase 2 isoform X2 [K02206; EC 2.7.11.22]
  NFKB1 (110572155): nuclear factor NF-kappa-B p105 subunit isoform X1 [K02580]
  TCF7 (110590995): transcription factor 7 isoform X1 [K02620]
  PIK3R2 (110574558): phosphatidylinositol 3-kinase regulatory subunit beta isoform X1 [K02649]
  110575009: phosphoinositide-3-kinase regulatory subunit alpha/beta/delta [K02649]
  PIK3R1 (110591287): phosphatidylinositol 3-kinase regulatory subunit alpha isoform X1 [K02649]
  HRAS (110582206): GTPase HRas isoform X1 [K02833]
  123323805: GTPase HRas-like [K02833]
  GSK3B (110582720): glycogen synthase kinase-3 beta isoform X1 [K03083; EC 2.7.11.26]
  SOS1 (110587156): son of sevenless homolog 1 isoform X1 [K03099]
  SOS2 (110590530): son of sevenless homolog 2 isoform X1 [K03099]
  HSP90AA1 (110571680): heat shock protein HSP 90-alpha isoform X2 [K04079]
  110578653: LOW QUALITY PROTEIN: heat shock protein HSP 90-beta-like [K04079]
  HSP90AB1 (110581943): heat shock protein HSP 90-beta isoform X1 [K04079]
  EGF (110575510): pro-epidermal growth factor isoform X1 [K04357]
  PDGFA (110571958): platelet-derived growth factor subunit A isoform X1 [K04359]
  EGFR (110592687): epidermal growth factor receptor isoform X1 [K04361; EC 2.7.10.1]
  FGFR1 (110573154): fibroblast growth factor receptor 1 isoform X2 [K04362; EC 2.7.10.1]
  PDGFRA (110590873): platelet-derived growth factor receptor alpha [K04363; EC 2.7.10.1]
  GRB2 (110572604): growth factor receptor-bound protein 2 [K04364]
  BRAF (110582758): serine/threonine-protein kinase B-raf isoform X1 [K04365; EC 2.7.11.1]
  RAF1 (110584928): RAF proto-oncogene serine/threonine-protein kinase isoform X2 [K04366; EC 2.7.11.1]
  MAP2K1 (110584045): dual specificity mitogen-activated protein kinase kinase 1 [K04368; EC 2.7.12.2]
  MAP2K2 (110593734): dual specificity mitogen-activated protein kinase kinase 2 [K04369; EC 2.7.12.2]
  MAPK1 (110578336): mitogen-activated protein kinase 1 isoform X1 [K04371; EC 2.7.11.24]
  MAPK3 (110589825): mitogen-activated protein kinase 3 [K04371; EC 2.7.11.24]
  ATF4 (110578169): cyclic AMP-dependent transcription factor ATF-4 [K04374]
  IL1R2 (110572040): interleukin-1 receptor type 2 isoform X1 [K04387]
  CASP9 (110574689): caspase-9 isoform X2 [K04399; EC 3.4.22.62]
  TP53 (110584444): cellular tumor antigen p53 [K04451]
  AKT1 (110571694): RAC-alpha serine/threonine-protein kinase [K04456; EC 2.7.11.1]
  AKT3 (110574156): RAC-gamma serine/threonine-protein kinase [K04456; EC 2.7.11.1]
  AKT2 (110590250): RAC-beta serine/threonine-protein kinase [K04456; EC 2.7.11.1]
  CHUK (110589216): inhibitor of nuclear factor kappa-B kinase subunit alpha [K04467; EC 2.7.11.10]
  TCF7L1 (110587588): transcription factor 7-like 1 [K04490]
  TCF7L2 (110589494): transcription factor 7-like 2 isoform X1 [K04491]
  LEF1 (110575521): lymphoid enhancer-binding factor 1 isoform X1 [K04492]
  EP300 (110577947): LOW QUALITY PROTEIN: histone acetyltransferase p300 [K04498; EC 2.3.1.48]
  CREBBP (110588014): CREB-binding protein isoform X2 [K04498; EC 2.3.1.48]
  CCND1 (110576391): G1/S-specific cyclin-D1 [K04503]
  INS (110576080): insulin [K04526]
  GRM1 (110583350): metabotropic glutamate receptor 1 isoform X1 [K04603]
  GRM5 (110571020): metabotropic glutamate receptor 5 [K04604]
  NFKBIA (110585142): NF-kappa-B inhibitor alpha isoform X2 [K04734]
  RELA (110575986): transcription factor p65 [K04735]
  ERBB2 (110593180): receptor tyrosine-protein kinase erbB-2 isoform X5 [K05083; EC 2.7.10.1]
  110573454: insulin receptor-related protein [K05086; EC 2.7.10.1]
  123323755: insulin receptor-related protein [K05086; EC 2.7.10.1]
  IGF1R (110572370): insulin-like growth factor 1 receptor [K05087; EC 2.7.10.1]
  PDGFRB (110586749): platelet-derived growth factor receptor beta isoform X1 [K05089; EC 2.7.10.1]
  FGFR2 (110592729): fibroblast growth factor receptor 2 isoform X1 [K05093; EC 2.7.10.1]
  PDGFD (110586385): platelet-derived growth factor D isoform X1 [K05450]
  PDGFC (110588527): platelet-derived growth factor C [K05450]
  IGF1 (110578055): insulin-like growth factor I isoform X1 [K05459]
  CREB1 (110592296): cyclic AMP-responsive element-binding protein 1 isoform X2 [K05870]
  PDPK1 (110587808): 3-phosphoinositide-dependent protein kinase 1 [K06276; EC 2.7.11.1]
  RB1 (110579773): retinoblastoma-associated protein [K06618]
  E2F3 (110586656): transcription factor E2F3 isoform X1 [K06620]
  CDKN1B (110580846): cyclin-dependent kinase inhibitor 1B [K06624]
  CDKN1A (110575681): cyclin-dependent kinase inhibitor 1 isoform X2 [K06625]
  CCNE2 (110579138): LOW QUALITY PROTEIN: G1/S-specific cyclin-E2 [K06626]
  CCNE1 (110590303): G1/S-specific cyclin-E1 isoform X1 [K06626]
  MDM2 (110570608): E3 ubiquitin-protein ligase Mdm2 [K06643; EC 2.3.2.27]
  FOXO1 (110570349): forkhead box protein O1 [K07201]
  MTOR (110575132): serine/threonine-protein kinase mTOR isoform X1 [K07203; EC 2.7.11.1]
  IKBKB (110573165): inhibitor of nuclear factor kappa-B kinase subunit beta [K07209; EC 2.7.11.10]
  IKBKG (110574194): NF-kappa-B essential modulator [K07210]
  KRAS (110580861): GTPase KRas isoform X1 [K07827]
  NRAS (110580342): GTPase NRas [K07828]
  AR (110571811): androgen receptor [K08557]
  TGFA (110588715): protransforming growth factor alpha [K08774]
  ARAF (110571460): serine/threonine-protein kinase A-Raf isoform X1 [K08845; EC 2.7.11.1]
  CREB5 (110580150): cyclic AMP-responsive element-binding protein 5 [K09047]
  CREB3L4 (110573501): cyclic AMP-responsive element-binding protein 3-like protein 4 [K09048]
  CREB3L1 (110575757): cyclic AMP-responsive element-binding protein 3-like protein 1 [K09048]
  CREB3 (110581463): cyclic AMP-responsive element-binding protein 3 isoform X2 [K09048]
  CREB3L2 (110582887): cyclic AMP-responsive element-binding protein 3-like protein 2 [K09048]
  CREB3L3 (110593955): cyclic AMP-responsive element-binding protein 3-like protein 3 [K09048]
  ZEB1 (110577245): zinc finger E-box-binding homeobox 1 isoform X1 [K09299]
  NKX3-1 (110588605): homeobox protein Nkx-3.1 [K09348]
  E2F2 (110574749): transcription factor E2F2 [K09389]
  ERG (110571067): transcriptional regulator ERG isoform X1 [K09435]
  HSP90B1 (110577902): LOW QUALITY PROTEIN: endoplasmin [K09487]
  TMPRSS2 (110571090): transmembrane protease serine 2 [K09633; EC 3.4.21.122]
  SRD5A2 (110587418): 3-oxo-5-alpha-steroid 4-dehydrogenase 2 [K12344; EC 1.3.1.22]
  110593363: folate receptor gamma-like [K13649]
  110593364: folate receptor alpha [K13649]
  FOLR2 (110593377): folate receptor beta [K13649]
  FOLH1B (110570994): putative N-acetylated-alpha-linked acidic dipeptidase isoform X1 [K14592; EC 3.4.17.21]
  SLC19A1 (110583358): solute carrier family 19 (folate transporter), member 1 [K14609]
  SLC46A1 (110592959): MFS transporter, PCFT/HCP family, solute carrier family 46 (folate transporter), member 1 [K14613]
  ETV5 (110582458): LOW QUALITY PROTEIN: ETS translocation variant 5 [K15593]
  SPINT1 (110585259): kunitz-type protease inhibitor 1 isoform X1 [K15619]
  PDGFB (110578163): platelet-derived growth factor subunit B isoform X1 [K17386]
  E2F1 (110579642): LOW QUALITY PROTEIN: transcription factor E2F1 [K17454]
  110570615: glutathione S-transferase P [K23790; EC 2.5.1.18]
  110571000: glutathione S-transferase P [K23790; EC 2.5.1.18]
  110576049: glutathione S-transferase P [K23790; EC 2.5.1.18]
  110576050: glutathione S-transferase P [K23790; EC 2.5.1.18]
  110582361: glutathione S-transferase P [K23790; EC 2.5.1.18]

The pathway described above: Prostate cancer - Neomonachus schauinslandi (Hawaiian monk seal)
KEGG pathway nsu05215
Class: Human Diseases > Cancer: specific types

Prostate cancer constitutes a major health problem in Western countries. It is the most frequently diagnosed cancer among men and the second leading cause of male cancer deaths. The identification of key molecular alterations in prostate-cancer cells implicates carcinogen defenses (GSTP1), growth-factor-signaling pathways (NKX3.1, PTEN, and p27), and androgens (AR) as critical determinants of the phenotype of prostate-cancer cells. Glutathione S-transferases (GSTP1) are detoxifying enzymes. Cells of prostatic intraepithelial neoplasia, devoid of GSTP1, undergo genomic damage mediated by carcinogens. NKX3.1, PTEN, and p27 regulate the growth and survival of prostate cells in the normal prostate. Inadequate levels of PTEN and NKX3.1 lead to a reduction in p27 levels and to increased proliferation and decreased apoptosis. Androgen receptor (AR) is a transcription factor that is normally activated by its androgen ligand. During androgen withdrawal therapy, the AR signal transduction pathway also could be activated by amplification of the AR gene, by AR gene mutations, or by altered activity of AR coactivators. Through these mechanisms, tumor cells lead to the emergence of androgen-independent prostate cancer.
